L-serine biosynthesis in Notiomystis cincta

Class: Amino-acid biosynthesis. Proteins placed by automatic annotation (unreviewed entries).

Sub-pathway: L-serine from 3-phospho-D-glycerate
Step 1 of 3: phosphoglycerate dehydrogenase (EC 1.1.1.95). Genes: Phgdh (NOTCIN_R10963, A0A7K6UYB3)
  (2R)-3-phosphoglycerate + NAD(+) = 3-phosphooxypyruvate + NADH + H(+) [RHEA:12641]
Step 2 of 3: phosphoserine transaminase (EC 2.6.1.52). Genes: Psat1 (NOTCIN_R12365, A0A7K6UV12)
  O-phospho-L-serine + 2-oxoglutarate = 3-phosphooxypyruvate + L-glutamate [RHEA:14329]
Step 3 of 3: phosphoserine phosphatase (EC 3.1.3.3). Genes: Psph (NOTCIN_R08133, A0A7K6VFH3)
  O-phospho-L-serine + H2O = L-serine + phosphate [RHEA:21208]
  O-phospho-D-serine + H2O = D-serine + phosphate [RHEA:24873]
